# Protein translocation > endoplasmic reticulum > co-translational insertion system > Sec61 subcomplex > subunit beta

Organism: Zea mays
Source: MapMan bin assignment (PLAZA 5.0)

Genes assigned to this bin (4):
- LOC100193246 (uncharacterized LOC100193246)
- LOC100280873 (protein transport protein Sec61 beta subunit)
- LOC100286118 (protein transport protein Sec61 beta subunit)
- LOC103651507 (protein transport protein Sec61 subunit beta)

Identifier: 23.3.1.3.2
Parent bin: Protein translocation > endoplasmic reticulum > co-translational insertion system > Sec61 subcomplex
